TRNA-queuosine biosynthesis in Hymenobacter coccineus

Class: tRNA modification. Proteins placed by automatic annotation (unreviewed entries).

Member: tRNA-guanosine(34) preQ1 transglycosylase (EC 2.4.2.29). Genes: tgt (BEN49_09570, A0A1G1TE68)
  7-aminomethyl-7-carbaguanine + guanosine(34) in tRNA = 7-aminomethyl-7-carbaguanosine(34) in tRNA + guanine [RHEA:24104]
Member: S-adenosylmethionine:tRNA ribosyltransferase-isomerase (EC 2.4.99.17). Genes: queA (BEN49_22815, A0A1G1THR4)
  7-aminomethyl-7-carbaguanosine(34) in tRNA + S-adenosyl-L-methionine = epoxyqueuosine(34) in tRNA + adenine + L-methionine + 2 H(+) [RHEA:32155]
Member: epoxyqueuosine reductase (EC 1.17.99.6). Genes: queG (BEN49_14870, A0A1G1ST92)
  epoxyqueuosine(34) in tRNA + AH2 = queuosine(34) in tRNA + A + H2O [RHEA:32159]
